Phosphorylation of the APC/C

Organism: Dictyostelium discoideum
Source: Reactome R-DDI-176412; GO: regulation of mitotic cell cycle phase transition (GO:1901990)

Inferred computationally, by protein orthology, from the curated human pathway; names of forms and residue numbers follow that pathway's proteins.

Part of: Activation of APC/C and APC/C:Cdc20 mediated degradation of mitotic proteins

Evidence (PubMed): 10793135

Steps:

Step 1: Free APC/C phosphorylated by Plk1
Equation: phosphorylated anaphase promoting complex (APC/C) -> phosphorylated anaphase promoting complex (APC/C)
Compartment: nucleoplasm
Enzyme or catalyst: p-T210-PLK1 (PLK), protein serine/threonine kinase activity (EC 2.7.11.-)
Where:
  phosphorylated anaphase promoting complex (APC/C) = complex of ANAPC5, UBE2E1 (DDB_G0281833), ANAPC1, Homologues of UBE2D1, CDC26, anapc10, Ghost homologue of ANAPC7, anapc6, Ghost homologue of ANAPC15, anapc3, anapc11, ANAPC4, UBE2S, UBE2C, ANAPC2, anapc8, Ghost homologue of ANAPC16
  Homologues of UBE2D1 = any of UBE2D1 (DDB_G0290547), ubcB(1-147)
  p-T210-PLK1 (PLK): with O-phospho-L-threonine at 210
Evidence (PubMed): 14657031, 11859075

Members (16): DDB_G0281833, DDB_G0290547, PLK, anapc1, anapc10, anapc11, anapc2, anapc3, anapc4, anapc5, anapc6, anapc8, cdc26, ubcB, ube2c, ube2s